EMBL GEMs Thiomicrorhabdus arctica DSM 13458: Transport, Outer Membrane Porin
Organism: Thiomicrorhabdus arctica DSM 13458
64 reactions and 3 genes.
The model file names no subsystems; reactions are grouped by the subsystem or pathway that their identifiers have in BiGG, VMH, KEGG or MetaCyc, so a group may be only a fragment of its pathway.

- D-Glycerate 2-phosphate [extracellular space] ⇌ D-Glycerate 2-phosphate [periplasm]. D Glycerate 2 phosphate transport via diffusion extracellular to periplasm, encoded by WP_019555973.1.
- 3-Phospho-D-glycerate [extracellular space] ⇌ 3-Phospho-D-glycerate [periplasm]. 3 Phospho D glycerate transport via diffusion extracellular to periplasm, encoded by WP_019555973.1.
- 5-Dehydro-D-gluconate [extracellular space] ⇌ 5-Dehydro-D-gluconate [periplasm]. 5-Dehydro-D-gluconate transport via diffusion (extracellular to periplasm), no gene assigned.
- Cis-Aconitate [extracellular space] ⇌ Cis-Aconitate [periplasm]. Cisaconitat transport via diffusion extracellular to periplasm, encoded by WP_019555973.1.
- Acetate [extracellular space] ⇌ Acetate [periplasm]. Acetate transport via diffusion (extracellular to periplasm), encoded by WP_083917300.1.
- D-Alanyl-D-alanine [extracellular space] ⇌ D-Alanyl-D-alanine [periplasm]. D-alanyl-D-alanine (DalaDala) transport via diffusion (extracellular to periplasm), no gene assigned.
- L-Aspartate [extracellular space] ⇌ L-Aspartate [periplasm]. L-aspartate transport via diffusion (extracellular to periplasm), no gene assigned.
- Butyrate (n-C4:0) [extracellular space] ⇌ Butyrate (n-C4:0) [periplasm]. Butyrate transport via diffusion (extracellular to periplasm), encoded by WP_083917300.1.
- Calcium [extracellular space] ⇌ Calcium [periplasm]. Calcium (Ca+2) transport via diffusion (extracellular to periplasm) (EC 3.6.3.8), encoded by WP_083917300.1.
- Cadmium [extracellular space] ⇌ Cadmium [periplasm]. Cadmium (Cd+2) transport via diffusion (extracellular to periplasm), encoded by WP_083917300.1.
- Choline [extracellular space] ⇌ Choline [periplasm]. Choline transport via diffusion (extracellular to periplasm), no gene assigned.
- Cellobiose [extracellular space] ⇌ Cellobiose [periplasm]. Cellobiose transport transport via diffusion extracellular to periplasm, encoded by WP_019555973.1.
- Cellobiose [periplasm] → Cellobiose [cytosol]. Cellobiose transport via permease, no gene assigned.
- Chloride [extracellular space] ⇌ Chloride [periplasm]. Chloride (Cl-1) transport via diffusion (extracellular to periplasm), encoded by WP_083917300.1.
- CO2 [extracellular space] ⇌ CO2 [periplasm]. CO2 transport via diffusion (extracellular to periplasm), encoded by WP_083917300.1.
- Co2+ [extracellular space] ⇌ Co2+ [periplasm]. Cobalt (Co+2) transport via diffusion (extracellular to periplasm), encoded by WP_083917300.1.
- Cytosine [extracellular space] ⇌ Cytosine [periplasm]. Cytosine transport via diffusion (extracellular to periplasm), no gene assigned.
- Cu2+ [extracellular space] ⇌ Cu2+ [periplasm]. Copper (Cu+2) transport via diffusion (extracellular to periplasm), encoded by WP_083917300.1.
- Cu+ [extracellular space] ⇌ Cu+ [periplasm]. Copper (Cu+1) transport via diffusion (extracellular to periplasm), encoded by WP_083917300.1.
- L-Cysteine [extracellular space] ⇌ L-Cysteine [periplasm]. L-cysteine transport via diffusion (extracellular to periplasm), no gene assigned.
- D Arabinose [extracellular space] ⇌ D Arabinose [periplasm]. D-arabinose transport via diffusion (extracellular to periplasm), encoded by WP_019555973.1.
- Deoxyribose [extracellular space] ⇌ Deoxyribose [periplasm]. Deoxyribose transport via diffusion extracellular to periplasm, encoded by WP_019555973.1.
- Ethanol [extracellular space] ⇌ Ethanol [periplasm]. Ethanol transport via diffusion (extracellular to periplasm), encoded by WP_083917300.1.
- Formaldehyde [extracellular space] ⇌ Formaldehyde [periplasm]. Formaldehyde transport via diffusion (extracellular to periplasm), no gene assigned.
- Fe2+ [extracellular space] ⇌ Fe2+ [periplasm]. Iron (II) transport via diffusion (extracellular to periplasm), encoded by WP_083917300.1.
- Fe3+ [extracellular space] ⇌ Fe3+ [periplasm]. Iron (III) transport via diffusion (extracellular to periplasm), encoded by WP_083917300.1.
- Formamide [extracellular space] ⇌ Formamide [periplasm]. Formamide transport via diffusion extracellular to periplasm, encoded by WP_019555973.1.
- Formate [extracellular space] ⇌ Formate [periplasm]. Formate transport via diffusion (extracellular to periplasm), encoded by WP_083917300.1.
- Glycerophosphoglycerol [extracellular space] ⇌ Glycerophosphoglycerol [periplasm]. Glycerophoglycerol transport via diffusion (extracellular to periplasm), no gene assigned.
- D-Glucuronate [extracellular space] ⇌ D-Glucuronate [periplasm]. D-glucuronat transport via diffusion (extracellular to periplasm), encoded by WP_083917300.1.
- Glycine betaine [extracellular space] ⇌ Glycine betaine [periplasm]. Glycine betaine transport via diffusion (extracellular to periplasm), no gene assigned.
- Glycerol [extracellular space] ⇌ Glycerol [periplasm]. Glycerol transport via diffusion (extracellular to periplasm), encoded by WP_083917300.1.
- H2O [extracellular space] ⇌ H2O [periplasm]. H2O transport via diffusion (extracellular to periplasm), encoded by WP_019557930.1 or WP_083917300.1 (can also be spontaneous).
- H2 [extracellular space] ⇌ H2 [periplasm]. Hydrogen transport via diffusion (extracellular to periplasm), encoded by WP_083917300.1.
- H+ [extracellular space] ⇌ H+ [periplasm]. Proton transport via diffusion (extracellular to periplasm), encoded by WP_083917300.1.
- Hypoxanthine [extracellular space] ⇌ Hypoxanthine [periplasm]. Hypoxanthine transport via diffusion (extracellular to periplasm), encoded by WP_083917300.1.
- Isocitrate [extracellular space] ⇌ Isocitrate [periplasm]. Citrate transport via diffusion extracellular to periplasm, encoded by WP_019555973.1.
- L-Isoleucine [extracellular space] ⇌ L-Isoleucine [periplasm]. L-isoleucine transport via diffusion (extracellular to periplasm), encoded by WP_083917300.1.
- Indole [extracellular space] ⇌ Indole [periplasm]. Indole transport via diffusion (extracellular to periplasm), no gene assigned.
- Potassium [extracellular space] ⇌ Potassium [periplasm]. Potassium transport via diffusion (extracellular to periplasm), encoded by WP_083917300.1.
- L-Leucine [extracellular space] ⇌ L-Leucine [periplasm]. L-leucine transport via diffusion (extracellular to periplasm), encoded by WP_083917300.1.
- Melibiose [extracellular space] ⇌ Melibiose [periplasm]. Melibiose transport via diffusion (extracellular to periplasm), no gene assigned.
- Methanol [extracellular space] ⇌ Methanol [periplasm]. Methanol transport via diffusion (extracellular to periplasm), encoded by WP_083917300.1.
- Magnesium [extracellular space] ⇌ Magnesium [periplasm]. Magnesium (Mg+2) transport via diffusion (extracellular to periplasm), encoded by WP_083917300.1.
- Mn2+ [extracellular space] ⇌ Mn2+ [periplasm]. Manganese (Mn+2) transport via diffusion (extracellular to periplasm), encoded by WP_083917300.1.
- Molybdate [extracellular space] ⇌ Molybdate [periplasm]. Molybdate transport via diffusion (extracellular to periplasm), encoded by WP_083917300.1.
- Methanesulfonate [extracellular space] ⇌ Methanesulfonate [periplasm]. Methanesulfonate transport via diffusion (extracellular to periplasm), encoded by WP_083917300.1.
- Sodium [extracellular space] ⇌ Sodium [periplasm]. Sodium transport via diffusion (extracellular to periplasm), encoded by WP_083917300.1.
- Ammonium [extracellular space] ⇌ Ammonium [periplasm]. Ammonia transport via diffusion (extracellular to periplasm), encoded by WP_083917300.1 (can also be spontaneous).
- Nickel [extracellular space] ⇌ Nickel [periplasm]. Nickel transport via diffusion (extracellular to periplasm), encoded by WP_083917300.1.
- Nitrite [extracellular space] ⇌ Nitrite [periplasm]. Nitrite transport via diffusion (extracellular to periplasm), encoded by WP_083917300.1.
- Nitrate [extracellular space] ⇌ Nitrate [periplasm]. Nitrate transport via diffusion (extracellular to periplasm), encoded by WP_083917300.1.
- Oxaloacetate [extracellular space] ⇌ Oxaloacetate [periplasm]. Oxaloacetate transport via diffusion extracellular to periplasm (EC 5.3.2.2), encoded by WP_019555973.1.
- Phosphate [extracellular space] ⇌ Phosphate [periplasm]. Phosphate transport via diffusion (extracellular to periplasm), encoded by WP_083917300.1.
- Propionate (n-C3:0) [extracellular space] ⇌ Propionate (n-C3:0) [periplasm]. Propionate transport via diffusion, encoded by WP_083917300.1.
- L-Prolinylglycine [extracellular space] ⇌ L-Prolinylglycine [periplasm]. L-Prolinylglycine transport via diffusion (extracellular to periplasm), no gene assigned.
- Pyruvate [extracellular space] ⇌ Pyruvate [periplasm]. Pyruvate transport via diffusion (extracellular to periplasm), encoded by WP_083917300.1.
- Raffinose [extracellular space] ⇌ Raffinose [periplasm]. Raffinose transport transport via diffusion extracellular to periplasm, encoded by WP_019555973.1.
- Sulfate [extracellular space] ⇌ Sulfate [periplasm]. Sulfate transport via diffusion (extracellular to periplasm), encoded by WP_083917300.1.
- Taurine [extracellular space] ⇌ Taurine [periplasm]. Taurine transport via diffusion (extracellular to periplasm), encoded by WP_083917300.1.
- Tetrathionate [extracellular space] ⇌ Tetrathionate [periplasm]. Tetrathionate transport via diffusion extracellular to periplasm, encoded by WP_019555973.1.
- Thiosulfate [extracellular space] ⇌ Thiosulfate [periplasm]. Thiosulfate transport via diffusion (extracellular to periplasm), encoded by WP_083917300.1.
- L-Valine [extracellular space] ⇌ L-Valine [periplasm]. L-valine transport via diffusion (extracellular to periplasm), encoded by WP_083917300.1.
- Zinc [extracellular space] ⇌ Zinc [periplasm]. Zinc (Zn+2) transport via diffusion (extracellular to periplasm), encoded by WP_083917300.1.

Genes: WP_019555973.1, WP_083917300.1, WP_019557930.1